EIF5A hypusination in Saccharomyces cerevisiae RM11-1a

Class: Protein modification. Proteins placed by automatic annotation (unreviewed entries).

Member: deoxyhypusine monooxygenase (EC 1.14.99.29). Genes: LIA1 (SCRG_03722, B3LQF7)
  [eIF5A protein]-deoxyhypusine + AH2 + O2 = [eIF5A protein]-hypusine + A + H2O [RHEA:14101]
